Tetrahydrobiopterin biosynthesis in Rotaria magnacalcarata

Class: Cofactor biosynthesis. Proteins placed by automatic annotation (unreviewed entries).

Member: N-acetylglucosamine-6-phosphate deacetylase (EC 3.5.1.25). Genes: OVN521_LOCUS20802 (A0A819F2V7)
  N-acetyl-D-glucosamine 6-phosphate + H2O = D-glucosamine 6-phosphate + acetate [RHEA:22936]
